L-histidine biosynthesis in Aspergillus puulaauensis

Class: Amino-acid biosynthesis. Proteins placed by automatic annotation (unreviewed entries).

Sub-pathway: L-histidine from 5-phospho-alpha-D-ribose 1-diphosphate
Step 1 of 9: ATP phosphoribosyltransferase (EC 2.4.2.17). Genes: HIS1 (APUU_40712A, A0A7R7XNS1)
  1-(5-phospho-beta-D-ribosyl)-ATP + diphosphate = 5-phospho-alpha-D-ribose 1-diphosphate + ATP [RHEA:18473]
Step 3 of 9: phosphoribosyl-AMP cyclohydrolase (EC 3.5.4.19); phosphoribosyl-ATP diphosphatase (EC 3.6.1.31); histidinol dehydrogenase (EC 1.1.1.23). Genes: HIS4 (APUU_11196A, A0A7R8AID0)
  1-(5-phospho-beta-D-ribosyl)-5'-AMP + H2O = 1-(5-phospho-beta-D-ribosyl)-5-[(5-phospho-beta-D-ribosylamino)methylideneamino]imidazole-4-carboxamide [RHEA:20049]
  1-(5-phospho-beta-D-ribosyl)-ATP + H2O = 1-(5-phospho-beta-D-ribosyl)-5'-AMP + diphosphate + H(+) [RHEA:22828]
  L-histidinol + 2 NAD(+) + H2O = L-histidine + 2 NADH + 3 H(+) [RHEA:20641]
Step 4 of 9: 1-(5-phosphoribosyl)-5-[(5-phosphoribosylamino)methylideneamino]imidazole-4-carboxamide isomerase (EC 5.3.1.16). Genes: HIS6 (APUU_20628S, A0A7R7XFB9)
  1-(5-phospho-beta-D-ribosyl)-5-[(5-phospho-beta-D-ribosylamino)methylideneamino]imidazole-4-carboxamide = 5-[(5-phospho-1-deoxy-D-ribulos-1-ylimino)methylamino]-1-(5-phospho-beta-D-ribosyl)imidazole-4-carboxamide [RHEA:15469]
Step 5 of 9: imidazole glycerol-phosphate synthase (EC 4.3.2.10); glutaminase (EC 3.5.1.2). Genes: HIS7 (APUU_80620S, A0A7R7XZE3)
  5-[(5-phospho-1-deoxy-D-ribulos-1-ylimino)methylamino]-1-(5-phospho-beta-D-ribosyl)imidazole-4-carboxamide + L-glutamine = D-erythro-1-(imidazol-4-yl)glycerol 3-phosphate + 5-amino-1-(5-phospho-beta-D-ribosyl)imidazole-4-carboxamide + L-glutamate + H(+) [RHEA:24793]
  L-glutamine + H2O = L-glutamate + NH4(+) [RHEA:15889]
Step 6 of 9: imidazoleglycerol-phosphate dehydratase (EC 4.2.1.19). Genes: HIS3 (APUU_10736A, A0A7R7XAU0)
  D-erythro-1-(imidazol-4-yl)glycerol 3-phosphate = 3-(imidazol-4-yl)-2-oxopropyl phosphate + H2O [RHEA:11040]
Step 8 of 9: histidinol-phosphatase (EC 3.1.3.15). Genes: HIS2 (APUU_80711S, A0A7R7Y0W8)
  L-histidinol phosphate + H2O = L-histidinol + phosphate [RHEA:14465]
Step 9 of 9: histidinol dehydrogenase (EC 1.1.1.23). Genes: APUU_40672S (A0A7R7XNQ3)
  L-histidinol + 2 NAD(+) + H2O = L-histidine + 2 NADH + 3 H(+) [RHEA:20641]
